Pathway: Lipoic acid metabolism - Paracoccus liaowanqingii
KEGG pathway plia00785
Organism: Paracoccus liaowanqingii (Prokaryotes > Bacteria > Alphaproteobacteria > Paracoccus)
Projected from a reference pathway through KEGG orthologs, so not all of it need apply to this organism.
Only part of this genome's gene assignments is listed here.
Class: Metabolism > Metabolism of cofactors and vitamins

Pyruvate oxidation, pyruvate => acetyl-CoA (module M00307, complete in this genome)
1. Pyruvate + Thiamin diphosphate => 2-(alpha-Hydroxyethyl)thiamine diphosphate. Pyruvate + Thiamin diphosphate <=> 2-(alpha-Hydroxyethyl)thiamine diphosphate + CO2 (R00014, EC 1.2.4.1). Catalysed by pyruvate dehydrogenase E1 component subunit alpha: pdhA (E4191_03370); pyruvate dehydrogenase E1 component subunit beta: E4191_03365.
2. 2-(alpha-Hydroxyethyl)thiamine diphosphate + Enzyme N6-(lipoyl)lysine <=> [Dihydrolipoyllysine-residue acetyltransferase] S-acetyldihydrolipoyllysine + Thiamin diphosphate (R03270, EC 1.2.4.1). Catalysed by pyruvate dehydrogenase E1 component subunit alpha: pdhA; pyruvate dehydrogenase E1 component subunit beta: E4191_03365.
3. [Dihydrolipoyllysine-residue acetyltransferase] S-acetyldihydrolipoyllysine => Acetyl-CoA + Enzyme N6-(dihydrolipoyl)lysine. Acetyl-CoA + Enzyme N6-(dihydrolipoyl)lysine <=> CoA + [Dihydrolipoyllysine-residue acetyltransferase] S-acetyldihydrolipoyllysine (R02569, EC 2.3.1.12). Catalysed by pyruvate dehydrogenase E2 component (dihydrolipoyllysine-residue acetyltransferase): E4191_03360.
  Alternative to steps 1-3: Pyruvate => Acetyl-CoA. Pyruvate + CoA + NAD+ <=> Acetyl-CoA + CO2 + NADH + H+ (R00209, EC 1.2.1.104). Catalysed by pyruvate dehydrogenase E1 component subunit alpha: pdhA; pyruvate dehydrogenase E1 component subunit beta: E4191_03365; dihydrolipoyl dehydrogenase: lpdA (E4191_08525), lpdA (E4191_11895), E4191_21750; pyruvate dehydrogenase E2 component (dihydrolipoyllysine-residue acetyltransferase): E4191_03360.
4. Enzyme N6-(dihydrolipoyl)lysine <=> Enzyme N6-(lipoyl)lysine. Enzyme N6-(dihydrolipoyl)lysine + NAD+ <=> Enzyme N6-(lipoyl)lysine + NADH + H+ (R07618, EC 1.8.1.4). Catalysed by dihydrolipoyl dehydrogenase: lpdA, E4191_21750.

Lipoic acid biosynthesis, plants and bacteria, octanoyl-ACP => dihydrolipoyl-E2/H (module M00881, complete in this genome)
1. Octanoyl-[acp] => [Lipoyl-carrier protein E2]-N6-octanoyl-L-lysine. Octanoyl-[acp] + Lipoyl-carrier protein E2 <=> [Lipoyl-carrier protein E2]-N6-octanoyl-L-lysine + Acyl-carrier protein (R12427, EC 2.3.1.181). Catalysed by lipoyl(octanoyl) transferase: lipB (E4191_12195).
2. [Lipoyl-carrier protein E2]-N6-octanoyl-L-lysine => Enzyme N6-(dihydrolipoyl)lysine. [Lipoyl-carrier protein E2]-N6-octanoyl-L-lysine + [Fe-S] cluster scaffold protein carrying a [4Fe-4S]2+ cluster + 2 S-Adenosyl-L-methionine + 2 Reduced [2Fe-2S] ferredoxin + 8 H+ <=> Enzyme N6-(dihydrolipoyl)lysine + [Fe-S] cluster scaffold protein + 2 Hydrogen sulfide + 4 Fe2+ + 2 L-Methionine + 2 5'-Deoxyadenosine + 2 Oxidized [2Fe-2S] ferredoxin (R12423, EC 2.8.1.8). Catalysed by lipoyl synthase: lipA (E4191_07385).
3. From the substrate of step 1: Octanoyl-[acp] => [Glycine cleavage system H]-N6-octanoyl-L-lysine. Octanoyl-[acp] + Glycine cleavage system H <=> [Glycine cleavage system H]-N6-octanoyl-L-lysine + Acyl-carrier protein (R12428, EC 2.3.1.181). Catalysed by lipoyl(octanoyl) transferase: lipB.
4. [Glycine cleavage system H]-N6-octanoyl-L-lysine => Dihydrolipoylprotein. [Glycine cleavage system H]-N6-octanoyl-L-lysine + [Fe-S] cluster scaffold protein carrying a [4Fe-4S]2+ cluster + 2 S-Adenosyl-L-methionine + 2 Reduced [2Fe-2S] ferredoxin + 8 H+ <=> Dihydrolipoylprotein + [Fe-S] cluster scaffold protein + 2 Hydrogen sulfide + 4 Fe2+ + 2 L-Methionine + 2 5'-Deoxyadenosine + 2 Oxidized [2Fe-2S] ferredoxin (R12424, EC 2.8.1.8). Catalysed by lipoyl synthase: lipA.

Glycine cleavage system (module M00621, complete in this genome)
1. Glycine + Lipoylprotein <=> [Protein]-S8-aminomethyldihydrolipoyllysine + CO2 (R03425, EC 1.4.4.2). Catalysed by glycine cleavage system P protein (glycine dehydrogenase): gcvP (E4191_00750).
2. [Protein]-S8-aminomethyldihydrolipoyllysine + Tetrahydrofolate <=> Dihydrolipoylprotein + 5,10-Methylenetetrahydrofolate + Ammonia (R04125, EC 2.1.2.10). Catalysed by glycine cleavage system T protein (aminomethyltransferase): gcvT (E4191_00760).
3. Dihydrolipoylprotein <=> Lipoylprotein. Dihydrolipoylprotein + NAD+ <=> Lipoylprotein + NADH + H+ (R03815, EC 1.8.1.4). Catalysed by dihydrolipoyl dehydrogenase: lpdA, E4191_21750.
4. From the substrate of step 2: Glycine + Tetrahydrofolate => Ammonia + 5,10-Methylenetetrahydrofolate. Glycine + Tetrahydrofolate + NAD+ <=> 5,10-Methylenetetrahydrofolate + Ammonia + CO2 + NADH + H+ (R01221, EC 1.4.1.27). Catalysed by glycine cleavage system P protein (glycine dehydrogenase): gcvP; dihydrolipoyl dehydrogenase: lpdA, E4191_21750; glycine cleavage system T protein (aminomethyltransferase): gcvT; glycine cleavage system H protein: gcvH (E4191_00755).

Further reactions
  2-Oxoglutarate + Thiamin diphosphate => 3-Carboxy-1-hydroxypropyl-ThPP. 2-Oxoglutarate + Thiamin diphosphate <=> 3-Carboxy-1-hydroxypropyl-ThPP + CO2 (R00621, EC 1.2.4.2). Catalysed by 2-oxoglutarate dehydrogenase E1 component: E4191_08505.
  3-Carboxy-1-hydroxypropyl-ThPP + Enzyme N6-(lipoyl)lysine <=> [Dihydrolipoyllysine-residue succinyltransferase] S-succinyldihydrolipoyllysine + Thiamin diphosphate (R03316, EC 1.2.4.2). Catalysed by 2-oxoglutarate dehydrogenase E1 component: E4191_08505.
  [Dihydrolipoyllysine-residue succinyltransferase] S-glutaryldihydrolipoyllysine => Enzyme N6-(dihydrolipoyl)lysine + Glutaryl-CoA. Glutaryl-CoA + Enzyme N6-(dihydrolipoyl)lysine <=> CoA + [Dihydrolipoyllysine-residue succinyltransferase] S-glutaryldihydrolipoyllysine (R02571, EC 2.3.1.61). Catalysed by 2-oxoglutarate dehydrogenase E2 component (dihydrolipoamide succinyltransferase): odhB (E4191_08510).
  [Dihydrolipoyllysine-residue succinyltransferase] S-succinyldihydrolipoyllysine => Succinyl-CoA + Enzyme N6-(dihydrolipoyl)lysine. Succinyl-CoA + Enzyme N6-(dihydrolipoyl)lysine <=> CoA + [Dihydrolipoyllysine-residue succinyltransferase] S-succinyldihydrolipoyllysine (R02570, EC 2.3.1.61). Catalysed by 2-oxoglutarate dehydrogenase E2 component (dihydrolipoamide succinyltransferase): odhB.

Modules complete in this genome
  Glycine cleavage system (M00621)
  Pyruvate oxidation, pyruvate => acetyl-CoA (M00307)
  Lipoic acid biosynthesis, plants and bacteria, octanoyl-ACP => dihydrolipoyl-E2/H (M00881)
